Amine and polyamine biosynthesis

Organism: Vitis vinifera
Source: Plant Reactome R-VVN-5096066; GO: amine biosynthetic process (GO:0009309)

Inferred computationally, by protein orthology, from the curated rice pathway; names of forms and residue numbers follow that pathway's proteins.

Part of: Metabolism and regulation
Sub-pathways:
- Putrescine biosynthesis I
- Putrescine biosynthesis II
- Spermine biosynthesis
- Spermidine biosynthesis
- Allantoin degradation

Members (sub-pathways included) (11): Vitvi01g00103, Vitvi03g00054, Vitvi05g00654, Vitvi06g01502, Vitvi09g00439, Vitvi10g04307, Vitvi11g00811, Vitvi13g04620, Vitvi16g01233, Vitvi17g00427, Vitvi17g00780